Regulon: AALP_AA4G136900 targets
Species: Arabis alpina
Database: PlantRegMap
Method: promoter scan with the factor's binding motif, no further support

Genes with the motif in their promoter (133):
AALP_AA1G002900, AALP_AA1G037000, AALP_AA1G051600, AALP_AA1G140600, AALP_AA1G141400, AALP_AA1G144100, AALP_AA1G155300, AALP_AA1G171400, AALP_AA1G182000, AALP_AA1G196600, AALP_AA1G217400, AALP_AA1G223600, AALP_AA1G225300, AALP_AA1G228400, AALP_AA1G249700, AALP_AA1G318200, AALP_AA1G330100, AALP_AA2G046000, AALP_AA2G048000, AALP_AA2G084700, AALP_AA2G085800, AALP_AA2G109500, AALP_AA2G199000, AALP_AA2G245000, AALP_AA2G256500,
AALP_AA2G256600, AALP_AA3G000500, AALP_AA3G010100, AALP_AA3G090500, AALP_AA3G132100, AALP_AA3G161400, AALP_AA3G182600, AALP_AA3G183000, AALP_AA3G196700, AALP_AA3G206700, AALP_AA3G213500, AALP_AA3G213600, AALP_AA3G218100, AALP_AA3G230700, AALP_AA3G240000, AALP_AA3G250400, AALP_AA3G251100, AALP_AA3G266500, AALP_AA3G274400, AALP_AA3G275900, AALP_AA3G291700, AALP_AA3G297100, AALP_AA4G014800, AALP_AA4G025700, AALP_AA4G042000,
AALP_AA4G051500, AALP_AA4G053500, AALP_AA4G091500, AALP_AA4G096300, AALP_AA4G123900, AALP_AA4G132000, AALP_AA4G221900, AALP_AA4G236000, AALP_AA4G236100, AALP_AA4G267300, AALP_AA4G271300, AALP_AA5G008900, AALP_AA5G010200, AALP_AA5G013700, AALP_AA5G037200, AALP_AA5G048400, AALP_AA5G057500, AALP_AA5G071700, AALP_AA5G072400, AALP_AA5G108500, AALP_AA5G156500, AALP_AA5G159200, AALP_AA5G183000, AALP_AA5G184400, AALP_AA5G228500,
AALP_AA5G237300, AALP_AA5G272100, AALP_AA6G030400, AALP_AA6G039900, AALP_AA6G091900, AALP_AA6G127400, AALP_AA6G128500, AALP_AA6G132300, AALP_AA6G137000, AALP_AA6G137200, AALP_AA6G150600, AALP_AA6G167900, AALP_AA6G172700, AALP_AA6G184400, AALP_AA6G275000, AALP_AA6G279700, AALP_AA6G298800, AALP_AA6G326000, AALP_AA6G354500, AALP_AA7G006400, AALP_AA7G050600, AALP_AA7G050700, AALP_AA7G084000, AALP_AA7G127300, AALP_AA7G183200,
AALP_AA7G217300, AALP_AA7G265300, AALP_AA8G041900, AALP_AA8G060200, AALP_AA8G096600, AALP_AA8G108100, AALP_AA8G122200, AALP_AA8G149500, AALP_AA8G165400, AALP_AA8G212600, AALP_AA8G218200, AALP_AA8G248600, AALP_AA8G278400, AALP_AA8G288400, AALP_AA8G292400, AALP_AA8G295500, AALP_AA8G352800, AALP_AA8G358200, AALP_AA8G389800, AALP_AA8G400300, AALP_AA8G477000, AALP_AA8G501700, AALP_AAs42641U000100, AALP_AAs46213U000800, AALP_AAs46602U000100,
AALP_AAs47561U001100, AALP_AAs49767U000500, AALP_AAs50448U000400, AALP_AAs50735U000300, AALP_AAs50902U000100, AALP_AAs62112U000100, AALP_AAs67346U000200, AALP_AAs72668U000100
